A KEGG organism pathway
Organism: Dictyostelium purpureum (cellular slime mold) (Eukaryotes > Protists > Amoebozoa > Dictyostelia)
Genes are placed on KEGG's reference pathway by orthology. The organism may not use every step.

## Genes
- DICPUDRAFT_36629: hypothetical protein [K01164; EC 3.1.26.5]
- DICPUDRAFT_26270: protein serine/threonine kinase [K03097; EC 2.7.11.1]
- DICPUDRAFT_43974: hypothetical protein [K03097; EC 2.7.11.1]
- DICPUDRAFT_156809: hypothetical protein [K03115]
- DICPUDRAFT_81293: hypothetical protein [K03264]
- DICPUDRAFT_152321: hypothetical protein [K03537; EC 3.1.26.5]
- DICPUDRAFT_81703: hypothetical protein [K03538; EC 3.1.26.5]
- DICPUDRAFT_25197: hypothetical protein [K03539; EC 3.1.26.5]
- DICPUDRAFT_79950: hypothetical protein [K03685; EC 3.1.26.3]
- DICPUDRAFT_57799: hypothetical protein [K06943]
- DICPUDRAFT_33395: hypothetical protein [K07178; EC 2.7.11.1]
- DICPUDRAFT_156778: hypothetical protein [K07179; EC 2.7.11.1]
- DICPUDRAFT_147142: hypothetical protein [K07562]
- ranA (DICPUDRAFT_150415): ranA, RAN GTPase [K07936]
- ranB (DICPUDRAFT_29152): ranB, RAN GTPase [K07936]
- DICPUDRAFT_80015: hypothetical protein [K11108]
- DICPUDRAFT_151248: hypothetical protein [K11129]
- DICPUDRAFT_43500: hypothetical protein [K11130]
- DICPUDRAFT_35400: hypothetical protein [K11131; EC 5.4.99.-]
- DICPUDRAFT_41691: hypothetical protein [K11883]
- DICPUDRAFT_150645: hypothetical protein [K12845]
- DICPUDRAFT_56059: hypothetical protein [K13288; EC 3.1.-.-]
- DICPUDRAFT_155279: hypothetical protein [K14284]
- DICPUDRAFT_28723: hypothetical protein [K14284]
- DICPUDRAFT_39232: hypothetical protein [K14284]
- DICPUDRAFT_82156: hypothetical protein [K14285]
- DICPUDRAFT_46785: hypothetical protein [K14290]
- DICPUDRAFT_149730: hypothetical protein [K14521; EC 2.3.1.-]
- DICPUDRAFT_77539: hypothetical protein [K14527; EC 3.1.26.5]
- DICPUDRAFT_39281: hypothetical protein [K14530; EC 3.1.26.5]
- DICPUDRAFT_149015: hypothetical protein [K14536; EC 3.6.5.-]
- DICPUDRAFT_41316: hypothetical protein [K14537]
- DICPUDRAFT_82812: hypothetical protein [K14538]
- DICPUDRAFT_76802: hypothetical protein [K14539; EC 3.6.1.-]
- DICPUDRAFT_84383: hypothetical protein [K14539; EC 3.6.1.-]
- DICPUDRAFT_154593: hypothetical protein [K14544]
- DICPUDRAFT_82791: hypothetical protein [K14545]
- DICPUDRAFT_79494: hypothetical protein [K14546]
- DICPUDRAFT_89722: hypothetical protein [K14548]
- DICPUDRAFT_29786: hypothetical protein [K14549]
- DICPUDRAFT_149273: hypothetical protein [K14550]
- DICPUDRAFT_82353: hypothetical protein [K14552]
- DICPUDRAFT_159528: hypothetical protein [K14553]
- DICPUDRAFT_26840: hypothetical protein [K14554]
- DICPUDRAFT_153024: hypothetical protein [K14555]
- DICPUDRAFT_159968: hypothetical protein [K14556]
- DICPUDRAFT_158038: hypothetical protein [K14557]
- DICPUDRAFT_159422: hypothetical protein [K14558]
- DICPUDRAFT_147339: hypothetical protein [K14559]
- DICPUDRAFT_34708: hypothetical protein [K14560]
- DICPUDRAFT_33009: hypothetical protein [K14561]
- DICPUDRAFT_150326: hypothetical protein [K14564]
- DICPUDRAFT_31443: hypothetical protein [K14565]
- DICPUDRAFT_86906: hypothetical protein [K14566]
- DICPUDRAFT_158317: hypothetical protein [K14567]
- DICPUDRAFT_159774: hypothetical protein [K14568; EC 2.1.1.260]
- DICPUDRAFT_158216: hypothetical protein [K14569]
- DICPUDRAFT_54227: hypothetical protein [K14570; EC 3.1.-.-]
- DICPUDRAFT_146878: hypothetical protein [K14571]
- DICPUDRAFT_154614: hypothetical protein [K14572]
- DICPUDRAFT_159387: hypothetical protein [K14573]
- DICPUDRAFT_94809: hypothetical protein [K14574]
- DICPUDRAFT_147573: hypothetical protein [K14575]
- DICPUDRAFT_50512: hypothetical protein [K14758; EC 2.7.11.1]
- DICPUDRAFT_158528: hypothetical protein [K18532; EC 2.7.4.3]

The pathway described above: Ribosome biogenesis in eukaryotes - Dictyostelium purpureum (cellular slime mold)
KEGG pathway dpp03008
Class: Genetic Information Processing > Translation
